Isopentenyl diphosphate biosynthesis via DXP pathway in Pseudoselenomonas caprae

Class: Isoprenoid biosynthesis. Proteins placed by automatic annotation (unreviewed entries).

Sub-pathway: isopentenyl diphosphate from 1-deoxy-D-xylulose 5-phosphate
Step 1 of 6: 1-deoxy-D-xylulose-5-phosphate reductoisomerase (EC 1.1.1.267). Genes: dxr (FZ041_13130, A0A5D6WIR2)
  2-C-methyl-D-erythritol 4-phosphate + NADP(+) = 1-deoxy-D-xylulose 5-phosphate + NADPH + H(+) [RHEA:13717]
Step 2 of 6: 2-C-methyl-D-erythritol 4-phosphate cytidylyltransferase (EC 2.7.7.60). Genes: ispD (FZ041_01310, A0A5D6WU17)
  2-C-methyl-D-erythritol 4-phosphate + CTP + H(+) = 4-CDP-2-C-methyl-D-erythritol + diphosphate [RHEA:13429]
Step 3 of 6: 4-(cytidine 5'-diphospho)-2-C-methyl-D-erythritol kinase (EC 2.7.1.148). Genes: ispE (FZ041_10305, A0A5D6WL06)
  4-CDP-2-C-methyl-D-erythritol + ATP = 4-CDP-2-C-methyl-D-erythritol 2-phosphate + ADP + H(+) [RHEA:18437]
Step 4 of 6: 2-C-methyl-D-erythritol 2,4-cyclodiphosphate synthase (EC 4.6.1.12). Genes: ispF (FZ041_01315, A0A5D6WS30)
  4-CDP-2-C-methyl-D-erythritol 2-phosphate = 2-C-methyl-D-erythritol 2,4-cyclic diphosphate + CMP [RHEA:23864]
Step 5 of 6: (E)-4-hydroxy-3-methylbut-2-enyl-diphosphate synthase (flavodoxin) (EC 1.17.7.3). Genes: ispG (FZ041_13140, A0A5D6WEJ7)
  (2E)-4-hydroxy-3-methylbut-2-enyl diphosphate + oxidized [flavodoxin] + H2O + 2 H(+) = 2-C-methyl-D-erythritol 2,4-cyclic diphosphate + reduced [flavodoxin] [RHEA:43604]
Step 6 of 6: 4-hydroxy-3-methylbut-2-enyl diphosphate reductase (EC 1.17.7.4). Genes: ispH (FZ041_07015, A0A5D6WP04)
  dimethylallyl diphosphate + 2 oxidized [2Fe-2S]-[ferredoxin] + H2O = (2E)-4-hydroxy-3-methylbut-2-enyl diphosphate + 2 reduced [2Fe-2S]-[ferredoxin] + 2 H(+) [RHEA:24825]
  isopentenyl diphosphate + 2 oxidized [2Fe-2S]-[ferredoxin] + H2O = (2E)-4-hydroxy-3-methylbut-2-enyl diphosphate + 2 reduced [2Fe-2S]-[ferredoxin] + 2 H(+) [RHEA:24488]
